L-histidine biosynthesis in Cereibacter azotoformans

Class: Amino-acid biosynthesis. Proteins placed by automatic annotation (unreviewed entries).

Sub-pathway: L-histidine from 5-phospho-alpha-D-ribose 1-diphosphate
Step 1 of 9: ATP phosphoribosyltransferase (EC 2.4.2.17). Genes: C8J28_110111 (A0A2T5K6D3)
  1-(5-phospho-beta-D-ribosyl)-ATP + diphosphate = 5-phospho-alpha-D-ribose 1-diphosphate + ATP [RHEA:18473]
Step 2 of 9: phosphoribosyl-ATP diphosphatase (EC 3.6.1.31). Genes: hisE (C8J28_103124, A0A2T5KC59)
  1-(5-phospho-beta-D-ribosyl)-ATP + H2O = 1-(5-phospho-beta-D-ribosyl)-5'-AMP + diphosphate + H(+) [RHEA:22828]
Step 3 of 9: phosphoribosyl-AMP cyclohydrolase (EC 3.5.4.19); phosphoribosyl-ATP diphosphatase (EC 3.6.1.31). Genes: hisI (C8J28_106107, A0A2T5K993)
  1-(5-phospho-beta-D-ribosyl)-5'-AMP + H2O = 1-(5-phospho-beta-D-ribosyl)-5-[(5-phospho-beta-D-ribosylamino)methylideneamino]imidazole-4-carboxamide [RHEA:20049]
  1-(5-phospho-beta-D-ribosyl)-ATP + H2O = 1-(5-phospho-beta-D-ribosyl)-5'-AMP + diphosphate + H(+) [RHEA:22828]
Step 4 of 9: 1-(5-phosphoribosyl)-5-[(5-phosphoribosylamino)methylideneamino]imidazole-4-carboxamide isomerase (EC 5.3.1.16). Genes: hisA (C8J28_103126, A0A2T5KC74)
  1-(5-phospho-beta-D-ribosyl)-5-[(5-phospho-beta-D-ribosylamino)methylideneamino]imidazole-4-carboxamide = 5-[(5-phospho-1-deoxy-D-ribulos-1-ylimino)methylamino]-1-(5-phospho-beta-D-ribosyl)imidazole-4-carboxamide [RHEA:15469]
Step 5 of 9: imidazole glycerol-phosphate synthase (EC 4.3.2.10). Genes: hisF (C8J28_103125, A0A2T5KC61)
  5-[(5-phospho-1-deoxy-D-ribulos-1-ylimino)methylamino]-1-(5-phospho-beta-D-ribosyl)imidazole-4-carboxamide + L-glutamine = D-erythro-1-(imidazol-4-yl)glycerol 3-phosphate + 5-amino-1-(5-phospho-beta-D-ribosyl)imidazole-4-carboxamide + L-glutamate + H(+) [RHEA:24793]
Step 5 of 9: imidazole glycerol-phosphate synthase (EC 4.3.2.10); glutaminase (EC 3.5.1.2). Genes: hisH (C8J28_103127, A0A2T5KC67)
  5-[(5-phospho-1-deoxy-D-ribulos-1-ylimino)methylamino]-1-(5-phospho-beta-D-ribosyl)imidazole-4-carboxamide + L-glutamine = D-erythro-1-(imidazol-4-yl)glycerol 3-phosphate + 5-amino-1-(5-phospho-beta-D-ribosyl)imidazole-4-carboxamide + L-glutamate + H(+) [RHEA:24793]
  L-glutamine + H2O = L-glutamate + NH4(+) [RHEA:15889]
Step 6 of 9: imidazoleglycerol-phosphate dehydratase (EC 4.2.1.19). Genes: hisB (C8J28_103128, A0A2T5KCA8)
  D-erythro-1-(imidazol-4-yl)glycerol 3-phosphate = 3-(imidazol-4-yl)-2-oxopropyl phosphate + H2O [RHEA:11040]
Step 7 of 9: histidinol-phosphate transaminase (EC 2.6.1.9). Genes: hisC (C8J28_103166, A0A2T5KCA6)
  L-histidinol phosphate + 2-oxoglutarate = 3-(imidazol-4-yl)-2-oxopropyl phosphate + L-glutamate [RHEA:23744]
Step 9 of 9: histidinol dehydrogenase (EC 1.1.1.23). Genes: hisD (C8J28_109154, A0A2T5K6Z1)
  L-histidinol + 2 NAD(+) + H2O = L-histidine + 2 NADH + 3 H(+) [RHEA:20641]
